Organism: Antarctobacter albus. Proteins placed by automatic annotation (unreviewed entries).

Sub-pathway: L-glutamate from L-proline
Step 2 of 2: L-glutamate gamma-semialdehyde dehydrogenase (EC 1.2.1.88); proline dehydrogenase (EC 1.5.5.2). Genes: OA50_04225 (A0A0B3SKV8)
  L-glutamate 5-semialdehyde + NAD(+) + H2O = L-glutamate + NADH + 2 H(+) [RHEA:30235]
  L-proline + a quinone = (S)-1-pyrroline-5-carboxylate + a quinol + H(+) [RHEA:23784]

Pathway: L-proline degradation into L-glutamate (amino-acid degradation) in Antarctobacter albus.
